A KEGG organism pathway
Organism: Dickeya dadantii 3937 (Prokaryotes > Bacteria > Enterobacteria > Dickeya)
Derived from the reference map by orthology, which does not show that the pathway is active here.

Reaction sequence 1 (genes listed for only part of it):
1) L-Glutamate => 4-Aminobutanoate. Reaction R00261. No gene is listed for this step.
2) 4-Aminobutanoate <=> Succinate semialdehyde. 4-Aminobutanoate + 2-Oxoglutarate <=> Succinate semialdehyde + L-Glutamate (R01648, EC 2.6.1.19). Catalysed by 4-aminobutyrate aminotransferase: goaG (Dda3937_04150).
3) Succinate semialdehyde => Succinate. Succinate semialdehyde + NAD+ + H2O <=> Succinate + NADH + H+ (R00713, EC 1.2.1.16). Catalysed by succinate-semialdehyde dehydrogenase / glutarate-semialdehyde dehydrogenase: gabD (Dda3937_00642). Alternatively: Succinate semialdehyde + NADP+ + H2O <=> Succinate + NADPH + H+ (R00714, EC 1.2.1.16, 1.2.1.79). Catalysed by succinate-semialdehyde dehydrogenase / glutarate-semialdehyde dehydrogenase: gabD.

Further reactions:
L-Glutamate <=> Ammonia + 2-Oxoglutarate. L-Glutamate + NADP+ + H2O <=> 2-Oxoglutarate + Ammonia + NADPH + H+ (R00248, EC 1.4.1.13). Catalysed by glutamate synthase (NADPH) large chain: gltB (Dda3937_00709); glutamate synthase (NADPH) small chain: gltD (Dda3937_00708).
L-Glutamine + 2-Oxoglutarate => L-Glutamate. 2 L-Glutamate + NADP+ <=> L-Glutamine + 2-Oxoglutarate + NADPH + H+ (R00114, EC 1.4.1.13). Catalysed by glutamate synthase (NADPH) large chain: gltB; glutamate synthase (NADPH) small chain: gltD.
L-Glutamate => L-Glutamine. ATP + L-Glutamate + Ammonia <=> ADP + Orthophosphate + L-Glutamine (R00253, EC 6.3.1.2). Catalysed by glutamine synthetase: glnA (Dda3937_01118).
L-Glutamine => Ammonia + L-Glutamate. L-Glutamine + H2O <=> L-Glutamate + Ammonia (R00256, EC 6.3.5.5). Catalysed by carbamoyl-phosphate synthase large subunit: carB (Dda3937_01389); carbamoyl-phosphate synthase small subunit: carA (Dda3937_01390).
L-Glutamine => Carbamoyl phosphate. 2 ATP + L-Glutamine + HCO3- + H2O <=> 2 ADP + Orthophosphate + L-Glutamate + Carbamoyl phosphate (R00575, EC 6.3.5.5). Catalysed by carbamoyl-phosphate synthase large subunit: carB; carbamoyl-phosphate synthase small subunit: carA.
2-Oxoglutaramate => 2-Oxoglutarate. 2-Oxoglutaramate + H2O <=> 2-Oxoglutarate + Ammonia (R00269, EC 3.5.1.3). Catalysed by omega-amidase: yafV (Dda3937_00919).
L-Glutamine => D-Glucosamine 6-phosphate. L-Glutamine + D-Fructose 6-phosphate <=> L-Glutamate + D-Glucosamine 6-phosphate (R00768, EC 2.6.1.16). Catalysed by glutamine---fructose-6-phosphate transaminase (isomerizing): glmS (Dda3937_00141).
L-Glutamine => 5-Phosphoribosylamine. 5-Phosphoribosylamine + Diphosphate + L-Glutamate <=> L-Glutamine + 5-Phospho-alpha-D-ribose 1-diphosphate + H2O (R01072, EC 2.4.2.14). Catalysed by amidophosphoribosyltransferase: purF (Dda3937_02099).
(S)-1-Pyrroline-5-carboxylate <=> L-Glutamate. (S)-1-Pyrroline-5-carboxylate + NAD+ + 2 H2O <=> L-Glutamate + NADH + H+ (R00707, EC 1.2.1.88). Catalysed by RHH-type transcriptional regulator, proline utilization regulon repressor / proline dehydrogenase / delta 1-pyrroline-5-carboxylate dehydrogenase: putA (Dda3937_00258).
(S)-1-Pyrroline-5-carboxylate <=> L-Glutamate. (S)-1-Pyrroline-5-carboxylate + NADP+ + 2 H2O <=> L-Glutamate + NADPH + H+ (R00708, EC 1.2.1.88). Catalysed by RHH-type transcriptional regulator, proline utilization regulon repressor / proline dehydrogenase / delta 1-pyrroline-5-carboxylate dehydrogenase: putA.
L-Alanine <=> Pyruvate. L-Alanine + 2-Oxoglutarate <=> Pyruvate + L-Glutamate (R00258, EC 2.6.1.2). Catalysed by alanine-synthesizing transaminase: yfbQ (Dda3937_04027).
2-Oxosuccinamate => Oxaloacetate. 2-Oxosuccinamate + H2O <=> Oxaloacetate + Ammonia (R00348, EC 3.5.1.3). Catalysed by omega-amidase: yafV.
L-Aspartate <=> Oxaloacetate. L-Aspartate + 2-Oxoglutarate <=> Oxaloacetate + L-Glutamate (R00355, EC 2.6.1.1). Catalysed by aspartate aminotransferase: aatA (Dda3937_00649); aspartate aminotransferase: aspC (Dda3937_03656).
L-Aspartate => Oxaloacetate. L-Aspartate + H2O + Oxygen <=> Oxaloacetate + Ammonia + Hydrogen peroxide (R00357, EC 1.4.3.16). Catalysed by L-aspartate oxidase: nadB (Dda3937_03843).
L-Asparagine => L-Aspartate. L-Asparagine + H2O <=> L-Aspartate + Ammonia (R00485, EC 3.5.1.1). Catalysed by L-asparaginase: asnA (Dda3937_01931), ansA (Dda3937_04331); L-asparaginase / beta-aspartyl-peptidase: iaaA (Dda3937_03246).
L-Aspartate => Fumarate. L-Aspartate <=> Fumarate + Ammonia (R00490, EC 4.3.1.1). Catalysed by aspartate ammonia-lyase: aspA (Dda3937_02718).
L-Aspartate <=> D-Aspartate (R00491, EC 5.1.1.13). Catalysed by aspartate racemase: Dda3937_00744, Dda3937_02690.
L-Aspartate => N6-(1,2-Dicarboxyethyl)-AMP. GTP + IMP + L-Aspartate <=> GDP + Orthophosphate + N6-(1,2-Dicarboxyethyl)-AMP (R01135, EC 6.3.4.4). Catalysed by adenylosuccinate synthase: purA (Dda3937_00429).
N6-(1,2-Dicarboxyethyl)-AMP => Fumarate. N6-(1,2-Dicarboxyethyl)-AMP <=> Fumarate + AMP (R01083, EC 4.3.2.2). Catalysed by adenylosuccinate lyase: purB (Dda3937_02087), Dda3937_00284.
L-Aspartate => N-Carbamoyl-L-aspartate. Carbamoyl phosphate + L-Aspartate <=> Orthophosphate + N-Carbamoyl-L-aspartate (R01397, EC 2.1.3.2). Catalysed by aspartate carbamoyltransferase catalytic subunit: pyrB (Dda3937_01284); aspartate carbamoyltransferase regulatory subunit: pyrI (Dda3937_01283).
L-Aspartate => N-(L-Arginino)succinate. ATP + L-Citrulline + L-Aspartate <=> AMP + Diphosphate + N-(L-Arginino)succinate (R01954, EC 6.3.4.5). Catalysed by argininosuccinate synthase: argG (Dda3937_00977).
N-(L-Arginino)succinate => Fumarate. N-(L-Arginino)succinate <=> Fumarate + L-Arginine (R01086, EC 4.3.2.1). Catalysed by argininosuccinate lyase: argH (Dda3937_04707).

Compounds on the reference map, across all species:
Ammonia; Pyruvate; L-Glutamate; 2-Oxoglutarate; Oxaloacetate; L-Alanine; Succinate; L-Aspartate; L-Glutamine; Fumarate; L-Asparagine; Citrate; Carbamoyl phosphate; Succinate semialdehyde; 4-Aminobutanoate; D-Glucosamine 6-phosphate; D-Aspartate; N-Carbamoyl-L-aspartate; 2-Oxoglutaramate; N-Acetyl-L-aspartate; 2-Oxosuccinamate; 5-Phosphoribosylamine; N-(L-Arginino)succinate; N6-(1,2-Dicarboxyethyl)-AMP; (S)-1-Pyrroline-5-carboxylate; N-Acetylaspartylglutamate; beta-Citryl-L-glutamate; N-Acetylaspartylglutamylglutamate

The pathway described above: Alanine, aspartate and glutamate metabolism - Dickeya dadantii 3937
KEGG pathway ddd00250
Class: Metabolism > Amino acid metabolism

Related pathways:
Glycolysis / Gluconeogenesis; Citrate cycle (TCA cycle); Arginine biosynthesis; Purine metabolism; Pyrimidine metabolism; Glycine, serine and threonine metabolism; Monobactam biosynthesis; Lysine biosynthesis; Arginine and proline metabolism; Histidine metabolism; beta-Alanine metabolism; Cyanoamino acid metabolism; D-Amino acid metabolism; Glutathione metabolism; Amino sugar and nucleotide sugar metabolism; Pyruvate metabolism; Glyoxylate and dicarboxylate metabolism; Butanoate metabolism; C5-Branched dibasic acid metabolism; Nicotinate and nicotinamide metabolism; Pantothenate and CoA biosynthesis; Porphyrin metabolism; Nitrogen metabolism
